UMP biosynthesis via salvage pathway in Operophtera brumata

Class: Pyrimidine metabolism. Proteins placed by automatic annotation (unreviewed entries).

Sub-pathway: UMP from uridine
Step 1 of 1: uridine/cytidine kinase (EC 2.7.1.48). Genes: OBRU01_10907 (A0A0L7LBM3)
  cytidine + ATP = CMP + ADP + H(+) [RHEA:24674]
  uridine + ATP = UMP + ADP + H(+) [RHEA:16825]
